Gut microbiome atlas model msp_0665: Butanoate metabolism
Organism: Clostridiales Family XIII bacterium CIM:MAG 1057 (metagenomic species pangenome msp_0665)
11 reactions.
The model file names no subsystems; reactions are grouped by the subsystem or pathway that their identifiers have in BiGG, VMH, KEGG or MetaCyc, so a group may be only a fragment of its pathway.

- NADH + H+ + 4-Oxobutanoate => NAD + 4-Hydroxybutanoate in the cytosol. 4-Hydroxybutanoate:NAD+ oxidoreductase (EC 1.1.1.61), no gene assigned.
- Acetyl-CoA + 4-Hydroxybutanoate <=> Acetate + 4-Hydroxybutyryl-CoA in the cytosol. acetyl-CoA: 4-hydroxybutanoate CoA transferase (EC 2.8.3.-), no gene assigned.
- Acetate + Butyryl-CoA => Acetyl-CoA + Butyrate in the cytosol. Butanoyl-CoA:acetate CoA-transferase (EC 2.8.3.8), no gene assigned.
- 4-Hydroxybutyryl-CoA <=> H2O + 3-Butenoyl-CoA in the cytosol. 4-hydroxybutyryl-CoA dehydratase (EC 4.2.1.120), no gene assigned.
- 3-Butenoyl-CoA <=> Crotonyl-CoA in the cytosol. Vinylacetyl-CoA delta3-delta2-isomerase (EC 5.3.3.3), no gene assigned.
- ADP + Butanoylphosphate => ATP + H+ + Butyrate in the cytosol. ATP:butyrate 1-phosphotransferase (EC 2.7.2.7), no gene assigned.
- NAD + BDOH <=> NADH + H+ + ACTN in the cytosol. (R,R)-Butane-2,3-diol:NAD+ oxidoreductase (EC 1.1.1.4), no gene assigned.
- NADH + H+ + ACTN => NAD + (S,S)-2,3-Butanediol in the cytosol. (S,S)-Butane-2,3-diol:NAD+ oxidoreductase (EC 1.1.1.76), no gene assigned.
- NADH + H+ + Butanal => NAD + n-Butanol in the cytosol. rxn02527 (EC 1.1.1.-), no gene assigned.
- NADPH + H+ + Butanal <=> NADP + n-Butanol in the cytosol. rxn02528 (EC 1.1.1.-), no gene assigned.
- H2O + NAD + 3-Butyn-1-al => NADH + 2 H+ + 3-Butynoate in the cytosol. 3-Butyn-1-al:NAD+ oxidoreductase (EC 1.2.1.3), no gene assigned.